Isopentenyl diphosphate biosynthesis via DXP pathway in Ferrimonas aestuarii

Class: Isoprenoid biosynthesis. Proteins placed by automatic annotation (unreviewed entries).

Sub-pathway: isopentenyl diphosphate from 1-deoxy-D-xylulose 5-phosphate
Step 1 of 6: 1-deoxy-D-xylulose-5-phosphate reductoisomerase (EC 1.1.1.267). Genes: ispC (FCL42_18475, A0A4U1BHD0)
  2-C-methyl-D-erythritol 4-phosphate + NADP(+) = 1-deoxy-D-xylulose 5-phosphate + NADPH + H(+) [RHEA:13717]
Step 2 of 6: 2-C-methyl-D-erythritol 4-phosphate cytidylyltransferase (EC 2.7.7.60). Genes: ispD (FCL42_09580, A0A4U1BND6)
  2-C-methyl-D-erythritol 4-phosphate + CTP + H(+) = 4-CDP-2-C-methyl-D-erythritol + diphosphate [RHEA:13429]
Step 3 of 6: 4-(cytidine 5'-diphospho)-2-C-methyl-D-erythritol kinase (EC 2.7.1.148). Genes: ispE (FCL42_11620, A0A4V5NXY1)
  4-CDP-2-C-methyl-D-erythritol + ATP = 4-CDP-2-C-methyl-D-erythritol 2-phosphate + ADP + H(+) [RHEA:18437]
Step 4 of 6: 2-C-methyl-D-erythritol 2,4-cyclodiphosphate synthase (EC 4.6.1.12). Genes: ispF (FCL42_09585, A0A4U1BR90)
  4-CDP-2-C-methyl-D-erythritol 2-phosphate = 2-C-methyl-D-erythritol 2,4-cyclic diphosphate + CMP [RHEA:23864]
Step 5 of 6: (E)-4-hydroxy-3-methylbut-2-enyl-diphosphate synthase (flavodoxin) (EC 1.17.7.3). Genes: ispG (FCL42_11260, A0A4U1BMW5)
  (2E)-4-hydroxy-3-methylbut-2-enyl diphosphate + oxidized [flavodoxin] + H2O + 2 H(+) = 2-C-methyl-D-erythritol 2,4-cyclic diphosphate + reduced [flavodoxin] [RHEA:43604]
Step 6 of 6: 4-hydroxy-3-methylbut-2-enyl diphosphate reductase (EC 1.17.7.4). Genes: ispH (FCL42_19475, A0A4U1BGA2)
  dimethylallyl diphosphate + 2 oxidized [2Fe-2S]-[ferredoxin] + H2O = (2E)-4-hydroxy-3-methylbut-2-enyl diphosphate + 2 reduced [2Fe-2S]-[ferredoxin] + 2 H(+) [RHEA:24825]
  isopentenyl diphosphate + 2 oxidized [2Fe-2S]-[ferredoxin] + H2O = (2E)-4-hydroxy-3-methylbut-2-enyl diphosphate + 2 reduced [2Fe-2S]-[ferredoxin] + 2 H(+) [RHEA:24488]
